Urea degradation in Comamonas thiooxydans

Class: Nitrogen metabolism. Proteins placed by automatic annotation (unreviewed entries).

Sub-pathway: CO(2) and NH(3) from urea (urease route)
Step 1 of 1: urease (EC 3.5.1.5). Genes: ureA (P608_02250, D8DA37), ureB (P608_02260, A0A096FKF0), ureC (P608_02270, A0A0E3BZS9)
  urea + 2 H2O + H(+) = hydrogencarbonate + 2 NH4(+) [RHEA:20557]
